Organism: Mycoplasma miroungirhinis. Proteins placed by automatic annotation (unreviewed entries).

Other members. Genes: HLA92_02735 (A0A6M4JIM2)

Pathway: tetrahydrofolate biosynthesis (cofactor biosynthesis) in Mycoplasma miroungirhinis.
